Glycerolipid metabolism - Pseudodesulfovibrio cashew
KEGG pathway psel00561
Organism: Pseudodesulfovibrio cashew (Prokaryotes > Bacteria > Thermodesulfobacteriota > Pseudodesulfovibrio)
Projected from a reference pathway through KEGG orthologs, so not all of it need apply to this organism.
Class: Metabolism > Lipid metabolism

Reactions:
1-Acyl-sn-glycerol 3-phosphate => Phosphatidate. Phosphatidate + CoA <=> 1-Acyl-sn-glycerol 3-phosphate + Acyl-CoA (R02241, EC 2.3.1.51). Catalysed by 1-acyl-sn-glycerol-3-phosphate acyltransferase: GM415_12100.
Acyl phosphate + sn-Glycerol 3-phosphate => 1-Acyl-sn-glycerol 3-phosphate. Acyl phosphate + sn-Glycerol 3-phosphate <=> 1-Acyl-sn-glycerol 3-phosphate + Orthophosphate (R12241, EC 2.3.1.275). Catalysed by acyl phosphate:glycerol-3-phosphate acyltransferase: plsY (GM415_11015).
D-Glycerate => 2-Phospho-D-glycerate. D-Glycerate + ATP <=> 2-Phospho-D-glycerate + ADP (R08572, EC 2.7.1.165). Catalysed by glycerate 2-kinase: GM415_09500.
Acyl-[acyl-carrier protein] => Acyl phosphate. Acyl-[acyl-carrier protein] + Orthophosphate <=> Acyl phosphate + Acyl-carrier protein (R12240, EC 2.3.1.274). Catalysed by phosphate acyltransferase: plsX (GM415_08170).
